microRNA family: miR-103-3p/107-3p (seed GCAGCAU)
Species: Mus musculus
Database: TargetScanHuman 8.0
Description: Members: mmu-miR-103-3p AGCAGCAUUGUACAGGGCUAUGA; mmu-miR-107-3p AGCAGCAUUGUACAGGGCUAUCA
Method: default predictions from seed matches in 3' UTRs; a lower score predicts stronger repression; sites lie in this species' sequence aligned to the human 3' UTR, and genes are matched by the human symbol

Cumulative weighted context++ score -0.4 or lower (92):
- Agfg1 (ArfGAP with FG repeats 1)
- Ankib1 (ankyrin repeat and IBR domain containing 1)
- Ap3m1 (adaptor-related protein complex 3, mu 1 subunit)
- Armc1 (armadillo repeat containing 1)
- Armc8 (armadillo repeat containing 8)
- Ash2l (ASH2 like histone lysine methyltransferase complex subunit)
- Atl2 (atlastin GTPase 2)
- Btg2 (BTG anti-proliferation factor 2)
- Cacna2d1 (calcium channel, voltage-dependent, alpha2/delta subunit 1)
- Camk2g (calcium/calmodulin-dependent protein kinase II gamma)
- Cd164l2 (CD164 sialomucin-like 2)
- Cdk5r1 (cyclin dependent kinase 5, regulatory subunit 1)
- Chd1 (chromodomain helicase DNA binding protein 1)
- Cops2 (COP9 signalosome subunit 2)
- Cpeb3 (cytoplasmic polyadenylation element binding protein 3)
- CXorf23
- Dgcr2 (DiGeorge syndrome critical region gene 2)
- Eif5 (eukaryotic translation initiation factor 5)
- Eva1a (eva-1 homolog A, regulator of programmed cell death)
- Fam117b (family with sequence similarity 117, member B)
- Fermt2 (fermitin family member 2)
- Fezf1 (Fez family zinc finger 1)
- Flot2 (flotillin 2)
- Fnbp1l (formin binding protein 1-like)
- Gabrg2 (gamma-aminobutyric acid type A receptor, subunit gamma 2)
- Gnpnat1 (glucosamine-phosphate N-acetyltransferase 1)
- Gpc6 (glypican 6)
- Gpcpd1 (glycerophosphocholine phosphodiesterase 1)
- Hacd2 (3-hydroxyacyl-CoA dehydratase 2)
- Hells (helicase, lymphoid specific)
- Hmga1 (high mobility group AT-hook 1)
- Jakmip2 (janus kinase and microtubule interacting protein 2)
- Kcna2 (potassium voltage-gated channel, shaker-related subfamily, member 2)
- KIAA0247
- Kif21a (kinesin family member 21A)
- Lcmt2 (leucine carboxyl methyltransferase 2)
- Lcor (ligand dependent nuclear receptor corepressor)
- Marchf3 (membrane associated ring-CH-type finger 3)
- Mcat (malonyl CoA:ACP acyltransferase (mitochondrial))
- Med26 (mediator complex subunit 26)
- Megf11 (multiple EGF-like-domains 11)
- Mib1 (MIB E3 ubiquitin protein ligase 1)
- N4bp1 (NEDD4 binding protein 1)
- Nat8l (N-acetyltransferase 8-like)
- Ndel1 (nudE neurodevelopment protein 1 like 1)
- Nova1 (NOVA alternative splicing regulator 1)
- Npas3 (neuronal PAS domain protein 3)
- Nsg1 (neuron specific gene family member 1)
- Pabpc1l (poly(A) binding protein, cytoplasmic 1-like)
- Pasd1 (PAS domain containing repressor 1)
- Pdcd10 (programmed cell death 10)
- Pde3b (phosphodiesterase 3B, cGMP-inhibited)
- Phf20 (PHD finger protein 20)
- Phyhipl (phytanoyl-CoA hydroxylase interacting protein-like)
- Pik3cb (phosphatidylinositol-4,5-bisphosphate 3-kinase catalytic subunit beta)
- Polr3h (polymerase (RNA) III (DNA directed) polypeptide H)
- Ppip5k2 (diphosphoinositol pentakisphosphate kinase 2)
- Ppm1e (protein phosphatase 1E (PP2C domain containing))
- Ppp2r3c (protein phosphatase 2, regulatory subunit B'', gamma)
- Ppp6c (protein phosphatase 6, catalytic subunit)
- Ppp6r2 (protein phosphatase 6, regulatory subunit 2)
- Prrt2 (proline-rich transmembrane protein 2)
- Ptgs2 (prostaglandin-endoperoxide synthase 2)
- Pth (parathyroid hormone)
- Rab10 (RAB10, member RAS oncogene family)
- Rab1b (RAB1B, member RAS oncogene family)
- Rnf38 (ring finger protein 38)
- Ror1 (receptor tyrosine kinase-like orphan receptor 1)
- Rpusd1 (RNA pseudouridylate synthase domain containing 1)
- Sdcbp (syndecan binding protein)
- Sec22a (SEC22 homolog A, vesicle trafficking protein)
- Sh3bp5 (SH3-domain binding protein 5 (BTK-associated))
- Sinhcaf (SIN3-HDAC complex associated factor)
- Slitrk1 (SLIT and NTRK-like family, member 1)
- Snrk (SNF related kinase)
- Snx12 (sorting nexin 12)
- Spry3 (sprouty RTK signaling antagonist 3)
- Stxbp6 (syntaxin binding protein 6 (amisyn))
- Sun2 (Sad1 and UNC84 domain containing 2)
- Tbkbp1 (TBK1 binding protein 1)
- Tmem47 (transmembrane protein 47)
- Twf1 (twinfilin actin binding protein 1)
- Upf2 (UPF2 regulator of nonsense transcripts homolog (yeast))
- Vamp4 (vesicle-associated membrane protein 4)
- Wdfy4 (WD repeat and FYVE domain containing 4)
- Wdr20 (WD repeat domain 20)
- Ywhah (tyrosine 3-monooxygenase/tryptophan 5-monooxygenase activation protein, eta polypeptide)
- Zbtb10 (zinc finger and BTB domain containing 10)
- Zfp711 (zinc finger protein 711)
- Zfpm2 (zinc finger protein, multitype 2)
- Zhx1 (zinc fingers and homeoboxes 1)
- Znrf2 (zinc and ring finger 2)

Score from -0.4 to -0.2 (233):
Acvr2b, Adamtsl3, Adgra2, Aff4, Ago1, Ago4, Aifm1, Ak2, Ak4, Akap12, Akap13, Ammecr1, Ank1, Ankrd52, Ano3, Apba1, Aqp11, Arhgap19, Arih1, Arl8a, Arpc5l, Ash1l, Axin2, Bach2, Bcat2,
Bcl2l2, Bdnf, Btbd7, Btla, Btrc, C16orf72, C20orf112, Cab39, Capza2, Carm1, Cask, Cc2d1b, Ccnj, Ccnjl, Ccnyl1, Cdc37l1, Cdk14, Cdk6, Cdk8, Celsr2, Cep85l, Chd2, Chd6, Chic1, Chrm1,
Cnot6l, Cntnap1, Coro2b, Csnk1g2, Dcbld2, Dcp1a, Dcun1d4, Dll1, Dync1i1, Eif4b, Entpd7, Entrep3, Erlin1, Esrra, Etf1, Faf2, Fam98a, Fbxo10, Fbxw7, Fgf18, Foxd1, Foxj2, Furin, G3bp2, Galntl6,
Gga3, Gns, Golga7b, Gopc, Gpatch8, Gpr6, Gpr63, Grin2a, Gskip, Herc2, Hoxd10, Iars1, Iffo1, Ihh, Katnbl1, Kcnc4, Kcnd1, Kcnip2, Kcnn3, Kdm7a, KIAA2018, Kif23, Kif3b, Kif5a, Kif5c,
Klf7, Klhl18, Kpna1, Kpna4, Kpnb1, Kyat3, Lats2, Lin28a, Lrp1b, Lrrc32, Maf1, Map4, Mapk8, Mbnl1, Mbnl3, Mef2d, Mif4gd, Msi2, Mthfd1l, Mtmr4, Myb, Mybl1, Mycn, Naa15, Nectin1,
Nedd9, Nf1, Nfia, Nfib, Nos1, Orc6, Osbpl6, Otud4, Oxld1, Pafah1b2, Pde4d, Pdpk1, Pds5a, Peg10, Phf5a, Pi4kb, Pianp, Piezo1, Plag1, Plekha7, Pnisr, Pnn, Poldip2, Prkce, Prkg1,
Prmt8, Ptpn4, Pwwp2b, Rab11fip2, Rai14, Rap2c, Rassf4, Rassf5, Rassf8, Rbbp6, Rbm24, Rcan1, Rdh10, Retreg3, Rgs4, Rims3, Rnf125, Rnf24, Rorb, RP6-24A23.6, Rspo3, Rtkn2, Runx1t1, Rybp, Sall4,
Satb2, Saysd1, Scamp5, Septin6, Sh3bp5l, Sh3gl2, Sipa1l2, Skor1, Slc35g1, Slc45a4, Slc71a2, Slitrk6, Sncg, Snx11, Snx3, Sowahc, Sptbn4, Srgap1, Sufu, Sv2c, Syde2, Syndig1, Syt6, Tbpl1, Tgfbr3,
Tgm3, Thy1, Tlcd3b, Tle4, Tmem121b, Tmem127, Tmem184b, Tmem260, Tnpo1, Traf3, Tspan5, Ttl, Ube2q1, Ube2r2, Ubr4, Unc80, Usp42, Vamp1, Vcan, Vcf1, Vwc2l, Washc4, Wnt3a, Xpo7, Zbtb34,
Zbtb39, Zbtb8a, Zc3h7b, Zcchc2, Zfp654, Zkscan1, Zmym2, ZNF449

Score weaker than -0.2, or not scored (254):
Abl2, Acacb, Actg1, Adcyap1, Adgrb3, Ahsa2, Akirin2, Amotl2, Ank3, Ankfy1, Appl1, Arid4a, Armc5, Armc7, Arnt, Asxl3, Atp13a3, Atxn1, Atxn7, Avl9, Avpr2, Baz2a, Bcl9l, Blmh, C17orf85,
C6orf62, C9orf69, Cacna1c, Camkk1, Camkv, Ccdc171, Cdc20b, Cdc27, Cdc6, Cdkl2, Cdon, Celf2, Cenpp, Chst11, Cinp, Clcn5, Clip1, Clspn, Cnnm2, Copz1, Cpd, Creld1, Csnk1a1, Csnk1g3, Ctnnd1,
Cyria, D5Ertd579e, Dctn3, Dennd5a, Dicer1, Dlg4, Dpp8, Dpysl5, Dsc1, Dsc3, Dync1li2, Dyrk1a, Dyrk2, Eda, Efnb2, Efr3b, Eif4g1, Elavl3, Elovl6, Eml5, En2, Epc2, Etnk1, Etv3, Fam13b,
Fam168b, Fam81a, Fbxl18, Fdxr, Fgf10, Fgf2, Foxg1, Foxp1, Frk, Fubp1, Gabrb1, Gabrq, Galnt7, Gga2, Glra2, Glud1, Gnao1, Grid1, Gtpbp2, Haus5, Helz, Hic2, Hlf, Hmgn2, Hnrnpa2b1,
Hsd3b7, Htt, Hycc2, Itprip, Jph3, Kcnh1, KIAA1958, Klf4, Kmt2d, Kpna3, Larp4b, Letmd1, Lhx4, Lin28b, Lrig2, Lrp1, Lrp2, Lrrc36, Lrrc4c, Lrrc55, Lyset, Mak16, Maml1, Mapkbp1, Mga,
Mmp24, Msh6, Mtf1, Naa20, Nav1, Nav2, Ncoa2, Nfam1, Nfat5, Nlrp1a, Nr2c2, Nr4a3, Nrip1, Ogt, Pacsin1, Pak3, Pakap, Pappa2, Pax5, Pcgf5, Pik3r1, Pitpna, Plxna4, Pomgnt1, Pou3f3,
Pparg, Ppig, Ppp2r5c, Ppp3r1, Ppp4r3b, Prpf4b, Prr14l, Psmf1, Ptpmt1, Pura, Purb, Rab11fip4, Rab15, Rab30, Ran, Rc3h1, Rest, Rnf157, Rora, Rps6ka5, Sall1, Sbno1, Scaf8, Scn2a, Scn8a,
Sdc2, Sdhaf4, Sel1l3, Sema4f, Serinc3, Setd1b, Setd5, Sf1, Sgms2, Sgsm2, Shc3, Sik2, Six4, Slain2, Slc20a2, Slc44a1, Slc8a1, Slc8a2, Slitrk3, Smarce1, Sms, Snx18, Snx24, Socs7, Spats2l,
Spin1, Srek1, Srm, Srsf10, Srsf6, St8sia4, Stag1, Stambpl1, Strbp, Strip1, Strn, Stx3, Styx, Suz12, Taok3, Tardbp, Tbl1xr1, Tgif2, Thoc2, Thra, Thrb, Timp4, Tjp1, Tlk1, Tmem150a,
Tmem259, Tmub2, Tnrc6b, Tpd52, Trabd2b, Trim26, Trpv3, Tspan31, Ttll7, Tulp4, Ubr3, Ubxn7, Uhmk1, Usp14, Vcl, Vopp1, Vsnl1, Wasf3, Wnk1, Wnt4, Yaf2, Zbtb16, Zbtb20, Zc3h12b, Zc3h12c,
Zfp770, Zfp827, Zhx3, Znrf3
